EMBL GEMs Paenibacillus yonginensis DCY84: Alanine and Aspartate Metabolism
Organism: Paenibacillus yonginensis DCY84
8 reactions and 11 genes.
The model file names no subsystems; reactions are grouped by the subsystem or pathway that their identifiers have in BiGG, VMH, KEGG or MetaCyc, so a group may be only a fragment of its pathway.

1. Alanine racemase, EC 5.1.1.1
   L-Alanine <=> D-Alanine  (cytosol)
   Genes: WP_068693949.1 or WP_083180065.1 or WP_083180157.1

2. L-alanine transaminase, EC 2.6.1.2
   2-Oxoglutarate + L-Alanine <=> L-Glutamate + Pyruvate  (cytosol)
   Genes: WP_068694178.1

3. Aspartate transaminase, EC 2.6.1.1
   2-Oxoglutarate + L-Aspartate <=> L-Glutamate + Oxaloacetate  (cytosol)
   Genes: WP_068697407.1 or WP_083180473.1

4. L-asparaginase, EC 3.5.1.38
   L-Asparagine + H2O => L-Aspartate + Ammonium  (periplasm)
   Genes: WP_068695861.1

5. L-asparaginase, EC 3.5.1.38
   L-Asparagine + H2O => L-Aspartate + Ammonium  (cytosol)
   Genes: WP_068695861.1 or WP_068699453.1

6. Asparagine synthase (glutamine-hydrolysing), EC 6.3.5.4
   L-Aspartate + ATP + L-Glutamine + H2O => AMP + L-Asparagine + L-Glutamate + H+ + Diphosphate  (cytosol)
   Genes: WP_068697316.1

7. Asparagine synthetase, EC 6.3.1.1
   L-Aspartate + ATP + Ammonium => AMP + L-Asparagine + H+ + Diphosphate  (cytosol)
   Genes: WP_068695169.1 or WP_068695861.1

8. L-aspartate oxidase, EC 1.4.3.2
   L-Aspartate + H2O + O2 => Hydrogen peroxide + Ammonium + Oxaloacetate  (cytosol)
   Genes: WP_068698939.1

Genes: WP_068693949.1, WP_083180065.1, WP_083180157.1, WP_068694178.1, WP_068695861.1, WP_068699453.1, WP_068697316.1, WP_068695169.1, WP_068698939.1, WP_068697407.1, WP_083180473.1